TCA cycle in Naasia aerilata NBRC 108725

Genome GCF_030296595.1 (Actinomycetota); 9 of 16 orthologous groups present.

- GltA, Citrate synthase (COG0372; EC 2.3.3.16): QUE51_RS02480 (WP_286279228.1, 432 aa), QUE51_RS15880 (WP_286277312.1, 377 aa), QUE51_RS16150 (WP_286277375.1, 333 aa), QUE51_RS16155 (WP_286277377.1, 383 aa)
- Icd, Isocitrate dehydrogenase (COG0538; EC 1.1.1.42): QUE51_RS04130 (WP_286278342.1, 408 aa)
- LeuB, Isocitrate dehydrogenase (COG0473; EC 1.1.1.42): QUE51_RS09790 (WP_286276212.1, 357 aa)
- SucA, 2-oxoglutarate dehydrogenase complex, dehydrogenase (E1) component (COG0567; EC 1.2.4.2): QUE51_RS01010 (WP_286277766.1, 1335 aa)
- SucD, Succinyl-CoA synthetase, alpha subunit (COG0074; EC 6.2.1.5): QUE51_RS04175 (WP_286278354.1, 295 aa)
- SdhA, Succinate dehydrogenase, flavoprotein subunit (COG1053; EC 1.3.5.1): QUE51_RS08450 (WP_286279061.1, 636 aa)
- SdhB/FrdB, Succinate dehydrogenase, Fe-S protein subunit (COG0479; EC 1.3.5.1): QUE51_RS08445 (WP_286279059.1, 266 aa)
- FumC, Fumarase hydratase, class II (COG0114; EC 4.2.1.2): QUE51_RS02785 (WP_286278094.1, 464 aa)
- AllD, Malate dehydrogenase (COG2055; EC 1.1.1.37): QUE51_RS16240 (WP_286277391.1, 358 aa)
Not found in this genome: AcnA (COG1048), AcnB (COG1049), IcdM (COG2838), SucC (COG0045), TtdA (COG1951), FumA (COG1838), Mdh (COG0039)
